Isomerases: intramolecular oxidoreductases (EC 5.3) in the metabolic network rhea_CHLTE of Chlorobaculum tepidum (strain ATCC 49652 / DSM 12025 / NBRC 103806 / TLS) (Chlorobium tepidum)

- isopentenyl-diphosphate Delta-isomerase: dimethylallyl diphosphate <=> isopentenyl diphosphate [generic compartment 1]. Genes: CT0257. EC 5.3.3.2
- phosphoribosylanthranilate isomerase: 1-(2-carboxyphenylamino)-1-deoxy-D-ribulose 5-phosphate <=> N-(5-phospho-beta-D-ribosyl)anthranilate [generic compartment 1]. Genes: CT0718. EC 5.3.1.24
- 1-(5-phosphoribosyl)-5-[(5-phosphoribosylamino)methylideneamino]imidazole-4-carboxamide isomerase: 1-(5-phospho-beta-D-ribosyl)-5-[(5-phospho-beta-D-ribosylamino)methylideneamino]imidazole-4-carboxamide <=> 5-[(5-phospho-1-deoxy-D-ribulos-1-ylimino)methylamino]-1-(5-phospho-beta-D-ribosyl)imidazole-4-carboxamide [generic compartment 1]. Genes: CT0477. EC 5.3.1.16
- D-sedoheptulose-7-phosphate isomerase: D-glycero-alpha-D-manno-heptose 7-phosphate + D-glycero-beta-D-manno-heptose 7-phosphate <=> 2 D-sedoheptulose 7-phosphate [generic compartment 1]. Genes: CT2038. EC 5.3.1.28
- S-methyl-5-thioribose-1-phosphate isomerase: 5-(methylsulfanyl)-alpha-D-ribose 1-phosphate <=> 5-(methylsulfanyl)-D-ribulose 1-phosphate [generic compartment 1]. Genes: CT1816. EC 5.3.1.23
- glucose-6-phosphate isomerase: alpha-D-glucose 6-phosphate <=> beta-D-fructose 6-phosphate [generic compartment 1]. Genes: CT0988. EC 5.3.1.9
- triose-phosphate isomerase: D-glyceraldehyde 3-phosphate <=> dihydroxyacetone phosphate [generic compartment 1]. Genes: CT1444. EC 5.3.1.1
